Nitrogen metabolism in Sphingobacterium sp. 21
Subsystem of KBase model GCF_000192845.1, a genome-scale metabolic model of Sphingobacterium sp. 21. It holds 6 reactions and 8 genes.
The model file names no subsystems; reactions are grouped by the subsystem or pathway that their identifiers have in BiGG, VMH, KEGG or MetaCyc, so a group may be only a fragment of its pathway.

1. nitric-oxide:oxidized azurin oxidoreductase (rxn05890_c0), EC 1.7.2.1
   H2O + NO + Oxidized azurin <-> 2 H+ + Nitrite + Reduced azurin  (cytosol)
   Genes: SPH21_RS16665
   KEGG R00785

2. ammonium-hydroxide:NADP+ oxidoreductase (rxn00568_c0), EC 1.6.6.-, 1.7.1.15, 1.7.1.4
   3 NADH + 5 H+ + Nitrite -> 2 H2O + 3 NAD + NH3  (cytosol)
   Genes: SPH21_RS18665 and SPH21_RS13360 and SPH21_RS18660 and SPH21_RS18690

3. Nitrite reductase (NAD(P)H) (rxn00569_c0), EC 1.7.1.4
   3 NADPH + 5 H+ + Nitrite -> 2 H2O + 3 NADP + NH3  (cytosol)
   Genes: SPH21_RS18665 or SPH21_RS18660

4. carbonate hydro-lyase (carbon-dioxide-forming) (rxn00102_c0), EC 4.2.1.1
   H+ + H2CO3 <-> H2O + CO2  (cytosol)
   Genes: SPH21_RS19720 and SPH21_RS10495
   KEGG R00132

5. nitric oxide, NAD(P)H2:oxygen oxidoreductase (rxn03990_c0), EC 1.14.12.17
   NADH + 2 O2 + 2 NO <-> NAD + H+ + 2 Nitrate  (cytosol)
   Genes: SPH21_RS12450
   KEGG R05724

6. nitric oxide, NADPH2:oxygen oxidoreductase (rxn03991_c0), EC 1.14.12.17
   NADPH + 2 O2 + 2 NO <-> NADP + H+ + 2 Nitrate  (cytosol)
   Genes: SPH21_RS12450
   KEGG R05725

Genes: SPH21_RS18665, SPH21_RS13360, SPH21_RS18660, SPH21_RS18690, SPH21_RS16665, SPH21_RS19720, SPH21_RS10495, SPH21_RS12450